One subsystem of EMBL GEMs Streptomyces fulvoviolaceus NRRL B 2870, a genome-scale metabolic model of Streptomyces fulvoviolaceus NRRL B 2870: 6 reactions and 7 genes.
The model file names no subsystems; reactions are grouped by the subsystem or pathway that their identifiers have in BiGG, VMH, KEGG or MetaCyc, so a group may be only a fragment of its pathway.

1. Lysine oxygenase, EC 1.13.12.2
   L-Lysine + O2 -> CO2 + H+ + H2O + 5-Aminopentanamide  (cytosol)
   Genes: WP_030616392.1

2. APENTAMAH, EC 3.5.1.30
   H2O + 5-Aminopentanamide -> 5-Aminopentanoate + Ammonia  (cytosol)
   Genes: WP_030616389.1

3. 5-aminopentanoate:2-oxoglutarate aminotransferase, EC 2.6.1.48
   2-Oxoglutarate + 5-Aminopentanoate <-> L-Glutamate + 5-Oxopentanoate  (cytosol)
   Genes: WP_030607603.1

4. Glutarate-semialdehyde:NAD+ oxidoreductase, EC 1.2.1.20
   H2O + Nicotinamide adenine dinucleotide + 5-Oxopentanoate -> 2 H+ + Nicotinamide adenine dinucleotide - reduced + Glutarate  (cytosol)
   Genes: WP_010032345.1 or WP_030613750.1

5. Glutaryl-CoA synthetase, EC 6.2.1.6
   ATP + Coenzyme A + Glutarate -> ADP + Phosphate + Glutaryl-CoA  (cytosol)

6. Glutaryl-CoA dehydrogenase (citosol), EC 1.3.99.7
   Flavin adenine dinucleotide oxidized + H+ + Glutaryl-CoA -> Crotonoyl-CoA + CO2 + Flavin adenine dinucleotide reduced  (cytosol)
   Genes: WP_030597969.1 or WP_030614510.1

Subsystem: Lysine metabolism